NAD(+) biosynthesis in Escherichia coli APEC O1

Class: Cofactor biosynthesis. Proteins placed by automatic annotation (unreviewed entries).

Sub-pathway: iminoaspartate from L-aspartate (oxidase route)
Step 1 of 1: L-aspartate oxidase (EC 1.4.3.16). Genes: nadB (APECO1_3957, A0A0H2Z1J9)
  L-aspartate + O2 = iminosuccinate + H2O2 [RHEA:25876]
  fumarate + L-aspartate = iminosuccinate + succinate [RHEA:30043]

Sub-pathway: nicotinate D-ribonucleotide from nicotinate
Step 1 of 1: nicotinate phosphoribosyltransferase (EC 6.3.4.21). Genes: pncB (APECO1_43, A0A0H2YYA3)
  5-phospho-alpha-D-ribose 1-diphosphate + nicotinate + ATP + H2O = nicotinate beta-D-ribonucleotide + ADP + phosphate + diphosphate [RHEA:36163]

Not placed at a step:
Other members. Genes: nadC (APECO1_1880, A0A0H2YVH0)
